1,2-propanediol degradation in Streptococcus ovuberis

Class: Polyol metabolism. Proteins placed by automatic annotation (unreviewed entries).

Member: phosphate propanoyltransferase (EC 2.3.1.222). Genes: HF992_05130 (A0A7X6N105)
  propanoyl-CoA + phosphate = propanoyl phosphate + CoA [RHEA:28046]
